# External stimuli response > pathogen > effector-triggered immunity (ETI) network > RIN4-RPM1 immune signalling > RIN4-protein kinase (RIPK)

Organism: Vaccinium macrocarpon
Source: MapMan bin assignment (PLAZA 5.0)

Genes assigned to this bin (1):
- vmacro17204

Identifier: 26.9.2.2.3
Parent bin: External stimuli response > pathogen > effector-triggered immunity (ETI) network > RIN4-RPM1 immune signalling
